A KEGG organism pathway
Organism: Marinobacterium sp. LSUCC0821 (Prokaryotes > Bacteria > other Gammaproteobacteria > Marinobacterium)
Genes are placed on KEGG's reference pathway by orthology. The organism may not use every step.
Only part of this genome's gene assignments is listed here.

Reactions
  di-trans,poly-cis-Undecaprenyl diphosphate => di-trans,poly-cis-Undecaprenyl phosphate. di-trans,poly-cis-Undecaprenyl diphosphate + H2O <=> di-trans,poly-cis-Undecaprenyl phosphate + Orthophosphate (R05627, EC 3.6.1.27). Catalysed by undecaprenyl-diphosphatase: HH196_01035.
  UDP-N-acetyl-alpha-D-glucosamine => UDP-2-acetamido-4-dehydro-2,6-dideoxyglucose. UDP-N-acetyl-alpha-D-glucosamine <=> UDP-2-acetamido-4-dehydro-2,6-dideoxyglucose + H2O (R10266, EC 4.2.1.135). Catalysed by UDP-N-acetylglucosamine 4,6-dehydratase: HH196_10995.

The pathway described above: Teichoic acid biosynthesis - Marinobacterium sp. LSUCC0821
KEGG pathway marl00552
Class: Metabolism > Glycan biosynthesis and metabolism
